One subsystem of EMBL GEMs Auraticoccus monumenti MON 2 2, a genome-scale metabolic model of Auraticoccus monumenti MON 2 2: 4 reactions and 6 genes.
The model file names no subsystems; reactions are grouped by the subsystem or pathway that their identifiers have in BiGG, VMH, KEGG or MetaCyc, so a group may be only a fragment of its pathway.

reaction | equation | compartment | EC | gene rule | PMID
Hydroxyacylglutathione hydrolase | H2O + (R)-S-Lactoylglutathione -> Reduced glutathione + H+ + D-Lactate | cytosol | 3.1.2.6 | WP_090595917.1 or WP_090596157.1 | -
Lacaldehyde reductase (R-propane-1,2-diol forming) | H+ + D-Lactaldehyde + NADH <-> (R)-Propane-1,2-diol + NAD+ | cytosol | 1.1.1.77 | - | -
Methylglyoxal synthase | Dihydroxyacetone phosphate -> Methylglyoxal + Phosphate | cytosol | 4.2.3.3 | WP_090596399.1 (can also be spontaneous) | -
Aldose reductase (methylglyoxal) | H+ + Methylglyoxal + NADPH -> Acetol + NADP+ | cytosol | 1.1.1.- | WP_090590590.1 or WP_090591463.1 or WP_090596094.1 | -

Genes: WP_090590590.1, WP_090591463.1, WP_090596094.1, WP_090595917.1, WP_090596157.1, WP_090596399.1

Subsystem: Methylglyoxal Metabolism